One subsystem of EMBL GEMs Enterovibrio norvegicus DSM 15893, a genome-scale metabolic model of Enterovibrio norvegicus DSM 15893: 6 reactions and 5 genes.
The model file names no subsystems; reactions are grouped by the subsystem or pathway that their identifiers have in BiGG, VMH, KEGG or MetaCyc, so a group may be only a fragment of its pathway.

1. Palmitoyl CoA desaturase  n C160CoA   n C161CoA, EC 1.14.19.1
   H+ + NADPH + O2 + Palmitoyl-CoA (n-C16:0CoA) → 2 H2O + Hexadecenoyl-CoA (n-C16:1CoA) + NADP+  (cytosol)
   Genes: BM082_RS05265 [WP_017010743_1]

2. Stearoyl CoA desaturase  n C180CoA   n C181CoA, EC 1.14.19.1
   H+ + NADPH + O2 + Stearoyl-CoA (n-C18:0CoA) → 2 H2O + NADP+ + Octadecenoyl-CoA (n-C18:1CoA)  (cytosol)
   Genes: BM082_RS05265 [WP_017010743_1]

3. Fatty acid oxidation (tetradecanoate)
   ATP + 7 CoA + 6 FAD + 6 H2O + 6 NAD+ + Tetradecanoate (n-C14:0) → 7 Acetyl-CoA + AMP + 6 FADH2 + 6 H+ + 6 NADH + Diphosphate  (cytosol)
   Genes: fadD [WP_017008852_1] and fadA [WP_017010564_1] and fadE [WP_017014261_1] and fadB [WP_017014629_1]

4. FAO10
   ATP + 9 CoA + 7 FAD + 8 H2O + 8 NAD+ + Octadecenoate (n-C18:1) → 9 Acetyl-CoA + AMP + 7 FADH2 + 8 H+ + 8 NADH + Diphosphate  (cytosol)

5. Fatty acid oxidation (n-C16:0)
   ATP + 8 CoA + 7 FAD + 7 H2O + Hexadecanoate (n-C16:0) + 7 NAD+ → 8 Acetyl-CoA + AMP + 7 FADH2 + 7 H+ + 7 NADH + Diphosphate  (cytosol)
   Genes: fadD [WP_017008852_1] and fadA [WP_017010564_1] and fadE [WP_017014261_1] and fadB [WP_017014629_1]

6. Fatty acid oxidation (octadecanoate)
   ATP + 9 CoA + 8 FAD + 8 H2O + 8 NAD+ + Octadecanoate (n-C18:0) → 9 Acetyl-CoA + AMP + 8 FADH2 + 8 H+ + 8 NADH + Diphosphate  (cytosol)
   Genes: fadD [WP_017008852_1] and fadA [WP_017010564_1] and fadE [WP_017014261_1] and fadB [WP_017014629_1]

Subsystem: Fatty Acid Metabolism